Subunit: SPPL2A
Organism: Homo sapiens

Predicted complexes listed under this subunit:
SPPL2A, KIR2DL4 [hu.MAP3]